Entner-Doudoroff pathway in Neisseria canis

Class: Carbohydrate metabolism. Proteins placed by automatic annotation (unreviewed entries).

Member: phosphogluconate dehydratase (EC 4.2.1.12). Genes: ilvD_1 (NCTC10296_00317, A0A1X3D0F2)
  6-phospho-D-gluconate = 2-dehydro-3-deoxy-6-phospho-D-gluconate + H2O [RHEA:17277]
